Pathway: Butanoate metabolism - Corynebacterium silvaticum
KEGG pathway csil00650
Organism: Corynebacterium silvaticum (Prokaryotes > Bacteria > Actinomycetota > Corynebacterium)
Projected from a reference pathway through KEGG orthologs, so not all of it need apply to this organism.
Class: Metabolism > Carbohydrate metabolism

[GABA (gamma-Aminobutyrate) shunt (module M00027, partly present)]
1. L-Glutamate => 4-Aminobutanoate. Reaction R00261. No gene is listed for this step.
2. 4-Aminobutanoate <=> Succinate semialdehyde. 4-Aminobutanoate + 2-Oxoglutarate <=> Succinate semialdehyde + L-Glutamate (R01648, EC 2.6.1.19). Catalysed by 4-aminobutyrate aminotransferase / (S)-3-amino-2-methylpropionate transaminase / 5-aminovalerate transaminase: CBE74_11745.
3. Succinate semialdehyde => Succinate. Succinate semialdehyde + NAD+ + H2O <=> Succinate + NADH + H+ (R00713, EC 1.2.1.16). Catalysed by succinate-semialdehyde dehydrogenase / glutarate-semialdehyde dehydrogenase: CBE74_03995, CBE74_11020, CBE74_11740. Alternatively: Succinate semialdehyde + NADP+ + H2O <=> Succinate + NADPH + H+ (R00714, EC 1.2.1.16, 1.2.1.79). Catalysed by succinate-semialdehyde dehydrogenase / glutarate-semialdehyde dehydrogenase: CBE74_03995, CBE74_11020, CBE74_11740.

[Further reactions]
  Succinate <=> Fumarate. Quinone + Succinate <=> Hydroquinone + Fumarate (R02164, EC 1.3.5.1). Catalysed by succinate dehydrogenase flavoprotein subunit: sdhA (CBE74_01670); succinate dehydrogenase iron-sulfur subunit: CBE74_01675; succinate dehydrogenase cytochrome b subunit: CBE74_01665.
  Pyruvate => Acetyl-CoA. Acetyl-CoA + Formate <=> CoA + Pyruvate (R00212, EC 2.3.1.54). Catalysed by formate C-acetyltransferase: CBE74_01715.
  Pyruvate => (S)-2-Acetolactate. (S)-2-Acetolactate + CO2 <=> 2 Pyruvate (R00226, EC 2.2.1.6). Catalysed by acetolactate synthase I/II/III large subunit: CBE74_05360; acetolactate synthase I/III small subunit: CBE74_05365.
  (S)-2-Acetolactate => (R)-Acetoin. (S)-2-Acetolactate <=> (R)-Acetoin + CO2 (R02948, EC 4.1.1.5). Catalysed by acetolactate decarboxylase: CBE74_04830.
  Succinyl-CoA <=> Succinate. Succinyl-CoA + Acetate <=> Acetyl-CoA + Succinate (R10343, EC 2.8.3.18). Catalysed by succinyl-CoA:acetate CoA-transferase: CBE74_09700.

[Compounds on the reference map, across all species]
Pyruvate; Acetyl-CoA; L-Glutamate; 2-Oxoglutarate; Succinate; Succinyl-CoA; Fumarate; Methanol; Butanoyl-CoA; Acetoacetate; Acetone; Succinate semialdehyde; Butanoic acid; Acetoacetyl-CoA; 4-Aminobutanoate; (S)-3-Hydroxy-3-methylglutaryl-CoA; (R)-Malate; Diacetyl; (R)-Acetoin; Crotonoyl-CoA; 4-Hydroxybutanoic acid; (R)-3-Hydroxybutanoate; (S)-3-Hydroxybutanoyl-CoA; Maleic acid; Butanal; (S)-Acetoin; Propan-2-ol; Vinylacetyl-CoA; Glutaconyl-1-CoA; Butanoylphosphate; 2-Hydroxyglutarate; (R,R)-Butane-2,3-diol; (S,S)-Butane-2,3-diol; 2-Hydroxyglutaryl-CoA; (R)-3-Hydroxybutanoyl-CoA; (R)-3-((R)-3-Hydroxybutanoyloxy)butanoate; (S)-2-Acetolactate; 1-Butanol; Poly-beta-hydroxybutyrate; 3-Butynoate; 3-Butyn-1-al; 3-Butyn-1-ol; 4-Hydroxybutyryl-CoA; Methyl acetate; meso-2,3-Butanediol; Propane; Butane

[Related pathways]
  Glycolysis / Gluconeogenesis; Citrate cycle (TCA cycle); Alanine, aspartate and glutamate metabolism; Arginine and proline metabolism; Pyruvate metabolism; Vitamin B6 metabolism
